One subsystem of AGORA2 Klebsiella oxytoca ICU1 2b, a genome-scale metabolic model of Klebsiella oxytoca ICU1 2b, version 2.01: 24 reactions and 32 genes.
Reactions are grouped by the subsystem they have in other AGORA2 strains.

- ammonioacetone + Water + O2 → Hydrogen peroxide + methylglyoxal + Ammonium in the cytoplasm. Aminoacetone:Oxygen Oxidoreductase (Deaminating) (Flavin-Containing) (EC 1.4.3.21, 1.4.3.4, 1.4.3.6), encoded by Klebsiella_oxytoca_ICU1_2b__.RAST.CDS.98.
- L-aspartate + ATP → 4-Phospho-L-aspartate + ADP in the cytoplasm. aspartate kinase, irreversible, encoded by Klebsiella_oxytoca_ICU1_2b__.RAST.CDS.3880 or Klebsiella_oxytoca_ICU1_2b__.RAST.CDS.5582 or Klebsiella_oxytoca_ICU1_2b__.RAST.CDS.3449.
- L-Aspartate 4-semialdehyde + Nicotinamide adenine dinucleotide phosphate + hydrogenphosphate ⇌ 4-Phospho-L-aspartate + proton + Nicotinamide adenine dinucleotide phosphate - reduced in the cytoplasm. aspartate-semialdehyde dehydrogenase (EC 1.2.1.11), encoded by Klebsiella_oxytoca_ICU1_2b__.RAST.CDS.5082 or Klebsiella_oxytoca_ICU1_2b__.RAST.CDS.2151.
- Choline sulfate + Water → Choline + proton + sulfate in the cytoplasm. Choline sulfate sulfohydrolase (EC 3.1.6.6), encoded by Klebsiella_oxytoca_ICU1_2b__.RAST.CDS.3566 or Klebsiella_oxytoca_ICU1_2b__.RAST.CDS.5415.
- Choline + Nicotinamide adenine dinucleotide → betaine aldehyde + proton + Nicotinamide adenine dinucleotide - reduced in the cytoplasm. choline dehydrogenase (EC 1.1.1.-, 1.1.1.1), encoded by Klebsiella_oxytoca_ICU1_2b__.RAST.CDS.1390.
- betaine aldehyde + Water + Nicotinamide adenine dinucleotide → glycine betaine + 2 proton + Nicotinamide adenine dinucleotide - reduced in the cytoplasm. betaine-aldehyde dehydrogenase (EC 1.2.1.8), encoded by Klebsiella_oxytoca_ICU1_2b__.RAST.CDS.1391.
- betaine aldehyde + Water + Nicotinamide adenine dinucleotide phosphate → glycine betaine + 2 proton + Nicotinamide adenine dinucleotide phosphate - reduced in the cytoplasm. betaine-aldehyde dehydrogenase (EC 1.2.1.8), encoded by Klebsiella_oxytoca_ICU1_2b__.RAST.CDS.1391.
- L-homoserine + Nicotinamide adenine dinucleotide ⇌ L-Aspartate 4-semialdehyde + proton + Nicotinamide adenine dinucleotide - reduced in the cytoplasm. homoserine dehydrogenase (NADH) (EC 1.1.1.3), encoded by Klebsiella_oxytoca_ICU1_2b__.RAST.CDS.5582 or Klebsiella_oxytoca_ICU1_2b__.RAST.CDS.3449.
- L-homoserine + Nicotinamide adenine dinucleotide phosphate ⇌ L-Aspartate 4-semialdehyde + proton + Nicotinamide adenine dinucleotide phosphate - reduced in the cytoplasm. homoserine dehydrogenase (NADPH) (EC 1.1.1.3), encoded by Klebsiella_oxytoca_ICU1_2b__.RAST.CDS.3449 or Klebsiella_oxytoca_ICU1_2b__.RAST.CDS.5582.
- ATP + L-homoserine → ADP + proton + O-phosphonato-L-homoserine(2-) in the cytoplasm. homoserine kinase (EC 2.7.1.39), encoded by Klebsiella_oxytoca_ICU1_2b__.RAST.CDS.3450.
- Water + O-phosphonato-L-homoserine(2-) → hydrogenphosphate + L-threonine in the cytoplasm. Threonine Synthase (EC 4.2.3.1), encoded by Klebsiella_oxytoca_ICU1_2b__.RAST.CDS.3451.
- L-threonine → Acetaldehyde + Glycine in the cytoplasm. Threonine aldolase, encoded by Klebsiella_oxytoca_ICU1_2b__.RAST.CDS.1764.
- Glycine + proton + Lipoylprotein → S-Aminomethyldihydrolipoylprotein + Carbon dioxide in the cytoplasm. glycine-cleavage complex (EC 1.4.4.2), encoded by Klebsiella_oxytoca_ICU1_2b__.RAST.CDS.4587.
- S-Aminomethyldihydrolipoylprotein + 5,6,7,8-Tetrahydrofolate → Dihydrolipolprotein + 5,10-Methylenetetrahydrofolate + Ammonium in the cytoplasm. glycine cleavage complex (EC 2.1.2.10), encoded by Klebsiella_oxytoca_ICU1_2b__.RAST.CDS.4589 and Klebsiella_oxytoca_ICU1_2b__.RAST.CDS.4588.
- Dihydrolipolprotein + Nicotinamide adenine dinucleotide → proton + Lipoylprotein + Nicotinamide adenine dinucleotide - reduced in the cytoplasm. glycine-cleavage complex (EC 1.8.1.4), encoded by Klebsiella_oxytoca_ICU1_2b__.RAST.CDS.3667 or (Klebsiella_oxytoca_ICU1_2b__.RAST.CDS.4588 and Klebsiella_oxytoca_ICU1_2b__.RAST.CDS.4587) or (Klebsiella_oxytoca_ICU1_2b__.RAST.CDS.4588 and unknown genes.
- L-serine + 5,6,7,8-Tetrahydrofolate ⇌ Glycine + Water + 5,10-Methylenetetrahydrofolate in the cytoplasm. Glycine Hydroxymethyltransferase, Reversible (EC 2.1.2.1), encoded by Klebsiella_oxytoca_ICU1_2b__.RAST.CDS.813.
- Acetyl-CoA + Glycine → L-2-amino-3-oxobutanoic acid + Coenzyme A in the cytoplasm. glycine C-acetyltransferase irreversible, encoded by Klebsiella_oxytoca_ICU1_2b__.RAST.CDS.5292.
- Nicotinamide adenine dinucleotide + L-threonine → L-2-amino-3-oxobutanoic acid + proton + Nicotinamide adenine dinucleotide - reduced in the cytoplasm. L-threonine dehydrogenase (EC 1.1.1.103), encoded by Klebsiella_oxytoca_ICU1_2b__.RAST.CDS.5291.
- L-threonine → 2-Oxobutanoate + Ammonium in the cytoplasm. L-Threonine Deaminase (EC 4.3.1.19), encoded by Klebsiella_oxytoca_ICU1_2b__.RAST.CDS.3506.
- 3-Phospho-D-glycerate + Nicotinamide adenine dinucleotide ⇌ 3-phosphonatooxypyruvate(3-) + proton + Nicotinamide adenine dinucleotide - reduced in the cytoplasm. 3-Phospho-D-glycerateNAD+ 2-oxidoreductase (EC 1.1.1.95), encoded by Klebsiella_oxytoca_ICU1_2b__.RAST.CDS.4597 or Klebsiella_oxytoca_ICU1_2b__.RAST.CDS.1465 or Klebsiella_oxytoca_ICU1_2b__.RAST.CDS.5148 or Klebsiella_oxytoca_ICU1_2b__.RAST.CDS.2197 or Klebsiella_oxytoca_ICU1_2b__.RAST.CDS.1466 or Klebsiella_oxytoca_ICU1_2b__.RAST.CDS.4166.
- 3-phosphonatooxypyruvate(3-) + L-glutamate → 2-Oxoglutarate + O-Phospho-L-serine in the cytoplasm. Phosphoserine Transaminase (EC 2.6.1.52), encoded by Klebsiella_oxytoca_ICU1_2b__.RAST.CDS.1811.
- Water + O-Phospho-L-serine → hydrogenphosphate + L-serine in the cytoplasm. Phosphoserine Phosphatase (L-Serine) (EC 3.1.3.3), encoded by Klebsiella_oxytoca_ICU1_2b__.RAST.CDS.3434 or Klebsiella_oxytoca_ICU1_2b__.RAST.CDS.924.
- Pyruvate + L-serine ⇌ L-alanine + 3-hydroxypyruvate in the cytoplasm. serine-pyruvate aminotransferase (EC 2.6.1.51), encoded by Klebsiella_oxytoca_ICU1_2b__.RAST.CDS.1951 and Klebsiella_oxytoca_ICU1_2b__.RAST.CDS.1951.
- D-serine → Ammonium + Pyruvate in the cytoplasm. d_Serine deaminase (EC 4.3.1.18), encoded by Klebsiella_oxytoca_ICU1_2b__.RAST.CDS.5410.

Subsystem: Glycine, serine, alanine, and threonine metabolism